DUMP biosynthesis in Methanobrevibacter curvatus

Class: Pyrimidine metabolism. Proteins placed by automatic annotation (unreviewed entries).

Sub-pathway: dUMP from dCTP
Step 1 of 1: dCTP deaminase (dUMP-forming) (EC 3.5.4.30). Genes: dcd_2 (MBCUR_11610, A0A166AKG4)
  dCTP + 2 H2O = dUMP + NH4(+) + diphosphate [RHEA:19205]
